# RNA biosynthesis > RNA polymerase III-dependent transcription > TFIIIb transcription factor complex

Organism: Vanilla planifolia
Source: MapMan bin assignment (PLAZA 5.0)

RNA biosynthesis > RNA polymerase III-dependent transcription > TFIIIb transcription factor complex > component BRF1 (1):
HPP92_004334

RNA biosynthesis > RNA polymerase III-dependent transcription > TFIIIb transcription factor complex > component BDP1 (2):
HPP92_008918, HPP92_028201

Identifier: 15.4.3
Parent bin: RNA biosynthesis > RNA polymerase III-dependent transcription
Child terms with annotated genes: RNA biosynthesis > RNA polymerase III-dependent transcription > TFIIIb transcription factor complex > component BRF1 (1); RNA biosynthesis > RNA polymerase III-dependent transcription > TFIIIb transcription factor complex > component BDP1 (2)
